UDP-N-acetyl-alpha-D-glucosamine biosynthesis in Subtercola vilae

Class: Nucleotide-sugar biosynthesis. Proteins placed by automatic annotation (unreviewed entries).

Sub-pathway: UDP-N-acetyl-alpha-D-glucosamine from N-acetyl-alpha-D-glucosamine 1-phosphate
Step 1 of 1: UDP-N-acetylglucosamine diphosphorylase (EC 2.7.7.23); glucosamine-1-phosphate N-acetyltransferase (EC 2.3.1.157). Genes: glmU (D4765_17555, A0A4T2BEZ6)
  N-acetyl-alpha-D-glucosamine 1-phosphate + UTP + H(+) = UDP-N-acetyl-alpha-D-glucosamine + diphosphate [RHEA:13509]
  alpha-D-glucosamine 1-phosphate + acetyl-CoA = N-acetyl-alpha-D-glucosamine 1-phosphate + CoA + H(+) [RHEA:13725]
